Carbohydrate-active enzymes of one genome, by CAZy family (locus or protein name [GenBank protein]).
Glycoside Hydrolases (GH) in 40 proteins; GlycosylTransferases (GT) in 35 proteins; Polysaccharide Lyases (PL) in 2 proteins; Carbohydrate Esterases (CE) in 6 proteins; Carbohydrate-Binding Modules (CBM) in 10 proteins

GH3
  CCY86_07435 [ATI27344.1]
  CCY86_04940 [ATI26893.1]
GH5
  CCY86_01450 [ATI26261.1]
GH6+CBM2
  CCY86_23690 [ATI30577.1]
GH13
  CCY86_17880 (TreS) [ATI29383.1]
  CCY86_17845 (TreY) [ATI29378.1]
GH15
  CCY86_09510 [ATI27699.1]
GH23
  CCY86_15755 [ATI29048.1]
  CCY86_04645 [ATI26841.1]
  CCY86_03300 [ATI26590.1]
  CCY86_06975 [ATI27257.1]
  CCY86_05230 [ATI26946.1]
GH23+CBM50
  CCY86_11040 [ATI27980.1]
GH28
  CCY86_20430 [ATI29845.1]
  CCY86_20150 [ATI29795.1]
  CCY86_09755 [ATI27744.1]
GH31
  CCY86_07520 [ATI27358.1]
GH32
  CCY86_21395 [ATI30012.1]
GH33
  CCY86_22290 [ATI30168.1]
GH73
  CCY86_17130 (FlgJ) [ATI29249.1]
GH77
  CCY86_17850 (MalQ) [ATI29379.1]
GH88
  CCY86_20780 [ATI30533.1]
GH102
  CCY86_02965 [ATI26535.1]
GH103
  CCY86_05565 (MltB) [ATI27008.1]
  CCY86_21690 [ATI30065.1]
GH135
  CCY86_16130 [ATI29071.1]
GH166+CE21
  CCY86_01600 [ATI28917.1]
GH186
  CCY86_02025 [ATI26366.1]
  CCY86_18005 [ATI29406.1]
  CCY86_02815 (MdoG) [ATI26506.1]
GH191
  CCY86_06070 [ATI27094.1]
GHnc
  CCY86_02870 [ATI26517.1]
  CCY86_20190 [ATI29802.1]
  CCY86_09870 [ATI27767.1]
GHnc+GH13
  CCY86_17885 [ATI29384.1]
GT2
  CCY86_02810 [ATI26505.1]
  CCY86_04525 [ATI26818.1]
  CCY86_04315 [ATI28945.1]
  CCY86_08795 [ATI27577.1]
  CCY86_06270 [ATI27133.1]
  CCY86_06265 [ATI27132.1]
  CCY86_17240 [ATI29268.1]
  CCY86_06275 [ATI27134.1]
  CCY86_16835 (PgaC) [ATI29194.1]
  CCY86_14130 [ATI28548.1]
  CCY86_04520 [ATI26817.1]
GT4
  CCY86_05940 [ATI27071.1]
  CCY86_20895 [ATI29923.1]
  CCY86_11975 [ATI28155.1]
  CCY86_20915 [ATI29927.1]
GT5
  CCY86_17890 [ATI29385.1]
GT9
  CCY86_19255 (WaaC) [ATI29638.1]
  CCY86_13435 (WaaF) [ATI28413.1]
  CCY86_04545 (WaaC) [ATI26822.1]
GT19
  CCY86_09280 [ATI27661.1]
GT20
  CCY86_21665 (OtsA) [ATI30060.1]
  CCY86_19685 [ATI29714.1]
GT28
  CCY86_03150 (MurG) [ATI26563.1]
GT30
  CCY86_04550 [ATI26823.1]
GT32
  CCY86_17245 [ATI29269.1]
GT41
  CCY86_16795 [ATI29187.1]
GT51
  CCY86_02475 [ATI26443.1]
  CCY86_03495 (MtgA) [ATI26627.1]
GT83
  CCY86_21965 [ATI30109.1]
  CCY86_08810 [ATI27580.1]
GT104
  CCY86_07445 [ATI27346.1]
GT119
  CCY86_03145 (FtsW) [ATI26562.1]
  CCY86_15885 [ATI28872.1]
GT121
  CCY86_06260 [ATI27131.1]
GT130
  CCY86_22010 [ATI30118.1]
PL3
  CCY86_03500 [ATI26628.1]
PLnc
  CCY86_20900 [ATI29924.1]
CE4
  CCY86_06575 [ATI27184.1]
  CCY86_14170 [ATI28556.1]
CE4+GH153
  CCY86_16830 (PgaB) [ATI29193.1]
CE8
  CCY86_16590 [ATI29154.1]
CE11
  CCY86_03185 [ATI26569.1]
CBM48+GH13
  CCY86_17855 (TreZ) [ATI29380.1]
  CCY86_17860 (GlgX) [ATI29381.1]
  CCY86_17875 [ATI29382.1]
CBM50
  CCY86_15855 [ATI28866.1]
  CCY86_08170 [ATI27467.1]
  CCY86_06535 [ATI27179.1]
  CCY86_07480 [ATI27350.1]
CBM63
  CCY86_05185 [ATI26940.1]

This is Ralstonia solanacearum RS 488.